Glycine biosynthesis in Rubrobacter taiwanensis

Class: Amino-acid biosynthesis. Proteins placed by automatic annotation (unreviewed entries).

Sub-pathway: glycine from L-serine
Step 1 of 1: glycine hydroxymethyltransferase (EC 2.1.2.1). Genes: glyA (E0L93_04470, A0A4R1BPE5)
  (6R)-5,10-methylene-5,6,7,8-tetrahydrofolate + glycine + H2O = (6S)-5,6,7,8-tetrahydrofolate + L-serine [RHEA:15481]
